L-arabinose degradation via L-ribulose in Propionibacterium ruminifibrarum

Class: Carbohydrate degradation. Proteins placed by automatic annotation (unreviewed entries).

Sub-pathway: D-xylulose 5-phosphate from L-arabinose (bacterial route)
Step 2 of 3: ribulokinase (EC 2.7.1.16). Genes: PROPJV5_0345 (A0A375I173), PROPJV5_1058 (A0A375I468)
  L-ribulose + ATP = L-ribulose 5-phosphate + ADP + H(+) [RHEA:22072]
